Organism: Actinomadura kijaniata. Proteins placed by automatic annotation (unreviewed entries).

Sub-pathway: AMP from IMP
Step 1 of 2: adenylosuccinate synthase (EC 6.3.4.4). Genes: purA (HNR61_001779, A0A7W3LL58), purA (HNR61_007415, A0A7W3LWQ8)
  IMP + L-aspartate + GTP = N(6)-(1,2-dicarboxyethyl)-AMP + GDP + phosphate + 2 H(+) [RHEA:15753]
Step 2 of 2: adenylosuccinate lyase (EC 4.3.2.2). Genes: HNR61_001783 (A0A7W3QK91)
  (2S)-2-[5-amino-1-(5-phospho-beta-D-ribosyl)imidazole-4-carboxamido]succinate = 5-amino-1-(5-phospho-beta-D-ribosyl)imidazole-4-carboxamide + fumarate [RHEA:23920]
  N(6)-(1,2-dicarboxyethyl)-AMP = fumarate + AMP [RHEA:16853]

Pathway: AMP biosynthesis via de novo pathway (purine metabolism) in Actinomadura kijaniata.
